cis-vaccenate biosynthesis

Organism: Rosa multiflora
Source: RmultifloraCyc enzyme list, placed on PMN pathways by enzyme name (computationally predicted pathway/genome database)

Identifier: PWY-5973
Synonyms: cis vaccenic acid acid biosynthesis
Pathway class: Unsaturated Fatty Acid Biosynthesis
Linked pathways: a palmitoleoyl-[acp] -> palmitoleate biosynthesis I (from (5Z)-dodec-5-enoate); a cis-vaccenoyl-[acp] -> CDP-diacylglycerol biosynthesis II
Evidence in the reference record: experimental

Summary (from the reference record of this pathway):
The only unsaturated fatty acids found in Escherichia coli, palmitoleate and cis-vaccenate, comprise about one-half the fatty acid content of the organism. The proportion of unsaturated fatty acids is known to increase in Escherichia coli with lower growth temperature, a phenomenon found in most organisms that provides a mechanism for adjusting the lipid phase transition of the membrane phospholipids to differing temperatures. β-ketoacyl-ACP synthase II is the only enzyme that can catalyze the conversion of palmitoleate to cis-vaccenate, and is believed to play a major role in the thermal regulation of fatty acid composition of the membrane phospholipids of Escherichia coli [PMID 6988423]. β-ketoacyl-ACP synthase II is one of three β-ketoacyl-ACP synthases (KAS) in Escherichia coli: β-ketoacyl-ACP synthase I, β-ketoacyl-ACP synthase II and β-ketoacyl-ACP synthase III, encoded by fabB, fabF and fabH, respectively. It has been shown that β-ketoacyl-ACP synthase II is more active at low temperatures (relative to the overall rate of fatty acid synthesis) than at high temperatures [PMID 7002930]. This relative increase results in the production of cis-vaccenate rather than palmitoleate. Furthermore, because the former (but not the later) can be incorporated into both positions of sn-glycerol 3-phosphate, the synthesis of diunsaturated phospholipids occurs and the thermotrophic phase transition of the membrane phospholipids is lowered [PMID 6988423]. Some plant species such as Asclepias syriaca and Dolichandra unguis-cati (Doxantha unguis-cati L.) produce relatively high levels of palmitoleate and cis-vaccenate in their seed oils. The plastidal synthesis of cis-vaccenate from palmitoleate via KASII is thought to be similar to that of the Escherichia coli pathway (in [PMID 20943853]). KAS II enzymes (EC 2.3.1.179) have been characterized in Brassica napus [PMID 11442062] and Spinacia oleracea [PMID 6756317], and a NADH-dependent enoyl-ACP reductase (EC 1.3.1.9) has been characterized in these and several other plant species [PMID 6756317, 1912503, 7075600, 7125663].

Reactions in order:
1. a palmitoleoyl-[acp] + a malonyl-[acp] + H+ => an (11Z)-3-oxooctadec-11-enoyl-[acp] + CO2 + a soluble [acyl-carrier protein] (EC 2.3.1.179; 2.3.1.179-RXN)
   enzyme: 3-oxo-cis-vaccenoyl-[acp] synthase, encoded by RMU_SC0001309.1_G000017, RMU_SC0001986.1_G000028
2. an (11Z)-3-oxooctadec-11-enoyl-[acp] + NADPH + H+ => a (3R,11Z)-3-hydroxyoctadec-11-enoyl-[acp] + NADP+ (EC 1.1.1.100; RXN-9556)
   no enzyme is linked to this step in the database
3. a (3R,11Z)-3-hydroxyoctadec-11-enoyl-[acp] => a (2E,11Z)-octadeca-2,11-dienoyl-[acp] + H2O (EC 4.2.1.59; RXN-9557)
   no enzyme is linked to this step in the database
4. a (2E,11Z)-octadeca-2,11-dienoyl-[acp] + NADH + H+ => a cis-vaccenoyl-[acp] + NAD+ (EC 1.3.1.9; RXN-9558)
   no enzyme is linked to this step in the database
5. a cis-vaccenoyl-[acp] + H2O => cis-vaccenate + a soluble [acyl-carrier protein] + H+ (EC 3.1.2.14; RXN-9555; location: periplasm (sensu Gram-negative Bacteria), cytosol)
   no enzyme is linked to this step in the database

Genes (2): RMU_SC0001309.1_G000017, RMU_SC0001986.1_G000028
